Organism: Brevibacterium jeotgali. Proteins placed by automatic annotation (unreviewed entries).

Member: 3,8-divinyl protochlorophyllide a 8-vinyl-reductase (NADPH) (EC 1.3.1.75). Genes: BJEO58_02731 (A0A2H1L8A4)
  protochlorophyllide a + NADP(+) = 3,8-divinyl protochlorophyllide a + NADPH + H(+) [RHEA:48884]

Pathway: chlorophyll biosynthesis (porphyrin-containing compound metabolism) in Brevibacterium jeotgali.
